A KEGG organism pathway
Organism: Miniopterus natalensis (Natal long-fingered bat) (Eukaryotes > Animals > Mammals > Chiroptera)
Projected from a reference pathway through KEGG orthologs, so not all of it need apply to this organism.

[Reaction sequence 1]
1. L-Glutamate => 4-Aminobutanoate. L-Glutamate <=> 4-Aminobutanoate + CO2 (R00261, EC 4.1.1.15). Catalysed by glutamate decarboxylase: GAD2 (107541555), GAD1 (107546539).
2. 4-Aminobutanoate <=> Succinate semialdehyde. 4-Aminobutanoate + 2-Oxoglutarate <=> Succinate semialdehyde + L-Glutamate (R01648, EC 2.6.1.19). Catalysed by 4-aminobutyrate aminotransferase / (S)-3-amino-2-methylpropionate transaminase: ABAT (107526812).
3. Succinate semialdehyde => Succinate. Succinate semialdehyde + NAD+ + H2O <=> Succinate + NADH + H+ (R00713, EC 1.2.1.24). Catalysed by succinate-semialdehyde dehydrogenase: ALDH5A1 (107539726).

[Reaction sequence 2 (genes listed for only part of it)]
1. Acetyl-CoA <=> Acetoacetyl-CoA. 2 Acetyl-CoA <=> CoA + Acetoacetyl-CoA (R00238, EC 2.3.1.9). Catalysed by acetyl-CoA C-acetyltransferase: ACAT2 (107535723), ACAT1 (107541211).
2. Acetoacetyl-CoA + Acetyl-CoA => (S)-3-Hydroxy-3-methylglutaryl-CoA. (S)-3-Hydroxy-3-methylglutaryl-CoA + CoA <=> Acetyl-CoA + H2O + Acetoacetyl-CoA (R01978, EC 2.3.3.10). Catalysed by hydroxymethylglutaryl-CoA synthase: HMGCS1 (107526268), HMGCS2 (107545270).
3. (S)-3-Hydroxy-3-methylglutaryl-CoA => Acetoacetate + Acetyl-CoA. (S)-3-Hydroxy-3-methylglutaryl-CoA <=> Acetyl-CoA + Acetoacetate (R01360, EC 4.1.3.4). Catalysed by hydroxymethylglutaryl-CoA lyase: HMGCLL1 (107525809), HMGCL (107538420).
4. Acetoacetate <=> (R)-3-Hydroxybutanoate. (R)-3-Hydroxybutanoate + NAD+ <=> Acetoacetate + NADH + H+ (R01361, EC 1.1.1.30). Catalysed by 3-hydroxybutyrate dehydrogenase: BDH1 (107527284).
5. From the product of step 3: Acetoacetate => Acetone. Reaction R01366. No gene is listed for this step.

[Further reactions]
- Acetoacetate <=> Acetoacetyl-CoA. Succinyl-CoA + Acetoacetate <=> Succinate + Acetoacetyl-CoA (R00410, EC 2.8.3.5). Catalysed by 3-oxoacid CoA-transferase: OXCT2 (107541799), OXCT1 (107545848).
- Acetoacetate => Acetoacetyl-CoA. ATP + Acetoacetate + CoA <=> AMP + Diphosphate + Acetoacetyl-CoA (R01357, EC 6.2.1.16). Catalysed by acetoacetyl-CoA synthetase: AACS (107529680).
- Butanoyl-CoA => Crotonoyl-CoA. Butanoyl-CoA + FAD <=> FADH2 + Crotonoyl-CoA (R01175, EC 1.3.8.1). Catalysed by butyryl-CoA dehydrogenase: ACADS (107528464).
- Butanoic acid => Butanoyl-CoA. ATP + Butanoic acid + CoA <=> AMP + Diphosphate + Butanoyl-CoA (R01176, EC 6.2.1.2). Catalysed by medium-chain acyl-CoA synthetase: 107544730, 107544755, ACSM3 (107544773); medium-chain acyl-CoA ligase / lipoate-activating enzyme: 107544731.
- Crotonoyl-CoA <=> (S)-3-Hydroxybutanoyl-CoA. (S)-3-Hydroxybutanoyl-CoA <=> Crotonoyl-CoA + H2O (R03026, EC 4.2.1.17). Catalysed by enoyl-CoA hydratase: ECHS1 (107532104); enoyl-CoA hydratase / 3-hydroxyacyl-CoA dehydrogenase / 3,2-trans-enoyl-CoA isomerase: EHHADH (107527318); enoyl-CoA hydratase / long-chain 3-hydroxyacyl-CoA dehydrogenase: HADHA (107534200).
- (S)-3-Hydroxybutanoyl-CoA <=> Acetoacetyl-CoA. (S)-3-Hydroxybutanoyl-CoA + NAD+ <=> Acetoacetyl-CoA + NADH + H+ (R01975, EC 1.1.1.35). Catalysed by 3-hydroxyacyl-CoA dehydrogenase: HADH (107538297); enoyl-CoA hydratase / 3-hydroxyacyl-CoA dehydrogenase / 3,2-trans-enoyl-CoA isomerase: EHHADH.
- 2-Oxoglutarate => 2-Hydroxyglutarate. 2-Hydroxyglutarate + FAD <=> 2-Oxoglutarate + FADH2 (R03534, EC 1.1.99.2). Catalysed by 2-hydroxyglutarate dehydrogenase: L2HGDH (107525853).

The pathway described above: Butanoate metabolism - Miniopterus natalensis (Natal long-fingered bat)
KEGG pathway mna00650
Class: Metabolism > Carbohydrate metabolism

[Modules complete in this genome]
- GABA (gamma-Aminobutyrate) shunt (M00027)
